Folate Metabolism in Kozakia baliensis DSM 14400
Subsystem of EMBL GEMs Kozakia baliensis DSM 14400, a genome-scale metabolic model of Kozakia baliensis DSM 14400. It holds 8 reactions and 6 genes.
The model file names no subsystems; reactions are grouped by the subsystem or pathway that their identifiers have in BiGG, VMH, KEGG or MetaCyc, so a group may be only a fragment of its pathway.

reaction | equation | compartment | EC | gene rule | PMID
Glycolaldehyde dehydrogenase | Glycolaldehyde + H2O + NAD+ => Glycolate + 2 H+ + NADH | cytosol | 1.2.1.21 | WP_070403458.1 or WP_070403652.1 | -
2-amino-4-hydroxy-6-hydroxymethyldihydropteridine diphosphokinase | ATP + 2 Amino 4 hydroxy 6 hydroxymethyl 7 8 dihydropteridine => AMP + H+ + 2 Amino 4 hydroxy 6 hydroxymethyl 7 8 dihydropteridine diphosphate | cytosol | - | WP_070403134.1 | -
Dihydropteroate synthase | 4-Aminobenzoate + 2 Amino 4 hydroxy 6 hydroxymethyl 7 8 dihydropteridine diphosphate => Dihydropteroate + Diphosphate | cytosol | 2.5.1.15 | WP_083278541.1 | -
Methylenetetrahydrofolate dehydrogenase (NADP) | 5,10-Methylenetetrahydrofolate + NADP+ <=> 5,10-Methenyltetrahydrofolate + NADPH | cytosol | 1.5.1.5 | WP_070401659.1 | -
Methenyltetrahydrofolate cyclohydrolase | H2O + 5,10-Methenyltetrahydrofolate <=> 10-Formyltetrahydrofolate + H+ | cytosol | 3.5.4.9 | WP_070401659.1 | -
Tetrahydrofolate aminomethyltransferase | H2O + 5,10-Methenyltetrahydrofolate => 5-Formyltetrahydrofolate + H+ | cytosol | 2.1.2.10 | - | -
5-Formyltetrahydrofolate | 5-Formyltetrahydrofolate + L-Glutamate + H+ => 5,6,7,8-Tetrahydrofolate + N-Formyl-L-glutamate | cytosol | 2.1.2.5 | - | -
5 10 methylenetetrahydrofolatereductase  NADPH | 2 H+ + 5,10-Methylenetetrahydrofolate + NADPH => 5-Methyltetrahydrofolate + NADP+ | cytosol | 1.5.1.20 | WP_070401660.1 | -

Genes: WP_083278541.1, WP_070403458.1, WP_070403652.1, WP_070403134.1, WP_070401659.1, WP_070401660.1